Organism: Davidia involucrata
Source: MapMan bin assignment (PLAZA 5.0)

Genes assigned to this bin (4):
Dinv13500, Dinv39437, Dinv40004, Dinv36103

MapMan bin: Cellular respiration > oxidative phosphorylation > NADH dehydrogenase complex > non-core modules > carbonic anhydrase component (gamma-CA)
Identifier: 2.4.1.4.10
Parent bin: Cellular respiration > oxidative phosphorylation > NADH dehydrogenase complex > non-core modules
